Inorganic Ion Transport and Metabolism in Algiphilus aromaticivorans DG1253
Subsystem of EMBL GEMs Algiphilus aromaticivorans DG1253, a genome-scale metabolic model of Algiphilus aromaticivorans DG1253. It holds 33 reactions and 26 genes.
The model file names no subsystems; reactions are grouped by the subsystem or pathway that their identifiers have in BiGG, VMH, KEGG or MetaCyc, so a group may be only a fragment of its pathway.

1. Arsenate reductase, EC 1.20.4.1
   Arsenate + 2 Reduced glutathione -> Arsenite + Oxidized glutathione + H2O  (cytosol)
   Genes: WP_043765309.1

2. Calcium / sodium antiporter (1:1)
   Calcium [cytosol] + Sodium [periplasm] <-> Sodium [cytosol] + Calcium [periplasm]
   Genes: WP_043767024.1

3. Chloride transport out via proton antiport (2:1) (periplasm)
   H+ [cytosol] + 2 Chloride [periplasm] -> 2 Chloride [cytosol] + H+ [periplasm]

4. Cuprous Oxidase (Cu+1), EC 1.16.3
   4 Cu+ + 4 H+ + O2 -> 4 Cu2+ + 2 H2O  (periplasm)
   Genes: WP_043766662.1 or WP_043768231.1

5. Copper transport in via permease (no H+)
   Cu2+ [periplasm] -> Cu2+ [cytosol]

6. Copper (Cu+2) ABC transporter (periplasm), EC 3.6.3.4
   ATP [cytosol] + Cu2+ [cytosol] + H2O [cytosol] -> ADP [cytosol] + H+ [cytosol] + Phosphate [cytosol] + Cu2+ [periplasm]
   Genes: WP_043765159.1

7. Iron (II) transport via ABC system (periplasm)
   ATP [cytosol] + H2O [cytosol] + Fe2+ [periplasm] -> ADP [cytosol] + Fe2+ [cytosol] + H+ [cytosol] + Phosphate [cytosol]
   Genes: WP_043767692.1 or WP_052367726.1

8. Fe-enterobactin transport via ABC system (periplasm), EC 3.6.3.34
   ATP [cytosol] + H2O [cytosol] + Fe-enterobactin [periplasm] -> ADP [cytosol] + Fe-enterobactin [cytosol] + H+ [cytosol] + Phosphate [cytosol]

9. Fe-enterobactin reduction (Fe(III)-unloading)
   FADH2 + 2 Fe-enterobactin -> 2 Enterochelin + FAD + 2 Fe2+ + 2 H+  (cytosol)

10. Enterochelin transport (secretion periplasm)
   Enterochelin [periplasm] + H+ [periplasm] -> H+ [cytosol] + Enterochelin [extracellular space]
   Genes: WP_043765360.1

11. Ferroxidase, EC 1.16.3.1
   4 Fe2+ + 4 H+ + O2 -> 4 Fe3+ + 2 H2O  (periplasm)
   Genes: WP_043766662.1 or WP_043768231.1

12. Magnesium (+2) transport in via diffusion
   Magnesium [periplasm] -> Magnesium [cytosol]
   Genes: WP_043768225.1

13. Magnesium (Mg+2) ABC transporter (ubtake, periplasm), EC 3.6.3.2
   ATP [cytosol] + H2O [cytosol] + Magnesium [periplasm] -> ADP [cytosol] + H+ [cytosol] + Magnesium [cytosol] + Phosphate [cytosol]
   Genes: WP_043765163.1 or WP_043768804.1

14. Manganese (Mn+2) transport out via proton antiport (periplasm)
   Mn2+ [cytosol] + H+ [periplasm] -> H+ [cytosol] + Mn2+ [periplasm]
   Genes: WP_052367940.1

15. Molybdate transport via ABC system (periplasm), EC 3.6.3.29
   ATP [cytosol] + H2O [cytosol] + Molybdate [periplasm] -> ADP [cytosol] + H+ [cytosol] + Molybdate [cytosol] + Phosphate [cytosol]
   Genes: WP_043765973.1 and WP_043771153.1 and WP_052367538.1

16. Sodium transport out via proton antiport (cytoplasm to periplasm)
   Sodium [cytosol] + H+ [periplasm] -> H+ [cytosol] + Sodium [periplasm]
   Genes: WP_043765819.1

17. Ammonia reversible transport (periplasm)
   Ammonium [periplasm] <-> Ammonium [cytosol]
   Genes: none (spontaneous)

18. O2 transport via diffusion (periplasm)
   O2 [periplasm] <-> O2 [cytosol]
   Genes: none (spontaneous)

19. Phosphate transport via ABC system (uptake, periplasm), EC 3.6.3.27
   ATP [cytosol] + H2O [cytosol] + Phosphate [periplasm] -> ADP [cytosol] + H+ [cytosol] + 2 Phosphate [cytosol]
   Genes: WP_043766741.1 and WP_043766744.1 and WP_043766751.1 and WP_084191415.1

20. Salmochelin S4 Fe III transport via ABC system periplasm
   ATP [cytosol] + H2O [cytosol] + Salmochelin-S4-Fe-III [periplasm] -> ADP [cytosol] + H+ [cytosol] + Phosphate [cytosol] + Salmochelin-S4-Fe-III [cytosol]

21. Salmochelin S4 Fe III reduction Fe III unloading
   FADH2 + 2 Salmochelin-S4-Fe-III -> FAD + 2 Fe2+ + 2 H+ + 2 Salmochelin-S4  (cytosol)

22. Salmochelin S4 transport secretion periplasm
   H+ [periplasm] + Salmochelin-S4 [periplasm] -> H+ [cytosol] + Salmochelin-S4 [extracellular space]

23. Sulfate transport in via proton symport (periplasm to cytoplasm)
   H+ [periplasm] + Sulfate [periplasm] -> H+ [cytosol] + Sulfate [cytosol]
   Genes: WP_043765232.1

24. Sulfate transport via ABC system (periplasm), EC 3.6.3.25
   ATP [cytosol] + H2O [cytosol] + Sulfate [periplasm] -> ADP [cytosol] + H+ [cytosol] + Phosphate [cytosol] + Sulfate [cytosol]
   Genes: WP_043765973.1 and WP_043771153.1 and WP_052367538.1

25. Zinc (Zn+2) transport out via proton antiport (periplasm)
   Zinc [cytosol] + H+ [periplasm] -> H+ [cytosol] + Zinc [periplasm]
   Genes: WP_052367940.1

26. Cadmium (Cd+2) transport out via proton antiport (periplasm)
   Cadmium [cytosol] + H+ [periplasm] -> H+ [cytosol] + Cadmium [periplasm]
   Genes: WP_052367940.1

27. Cadmium (+2) transport in via permease (no H+)
   Cadmium [periplasm] -> Cadmium [cytosol]

28. Cobalt (Co+2) transport out via proton antiport (periplasm)
   Co2+ [cytosol] + H+ [periplasm] -> H+ [cytosol] + Co2+ [periplasm]
   Genes: WP_052367940.1

29. Cobalt transport in via permease (no H+)
   Co2+ [periplasm] -> Co2+ [cytosol]
   Genes: WP_043768225.1

30. Potassium transport in via proton symport (periplasm)
   H+ [periplasm] + Potassium [periplasm] -> H+ [cytosol] + Potassium [cytosol]
   Genes: WP_043769830.1 or WP_043770355.1 or (WP_043770355.1 and WP_043770358.1)

31. Potassium transport out via proton antiport (periplasm)
   Potassium [cytosol] + H+ [periplasm] -> H+ [cytosol] + Potassium [periplasm]
   Genes: WP_043765819.1 or WP_043768442.1 or WP_043769389.1

32. Nickle (Ni+2) transport out via proton antiport (periplasm)
   Nickel [cytosol] + H+ [periplasm] -> H+ [cytosol] + Nickel [periplasm]
   Genes: WP_052367940.1

33. Nickel (+2) transport in via permease (no H+)
   Nickel [periplasm] -> Nickel [cytosol]
   Genes: WP_043768225.1

Genes: WP_043765309.1, WP_043767024.1, WP_052367940.1, WP_043768225.1, WP_043766662.1, WP_043768231.1, WP_043765159.1, WP_043767692.1, WP_052367726.1, WP_043765360.1, WP_043769830.1, WP_043770355.1, WP_043770358.1, WP_043765819.1, WP_043768442.1, WP_043769389.1, WP_043765163.1, WP_043768804.1, WP_043765973.1, WP_043771153.1, WP_052367538.1, WP_043766741.1, WP_043766744.1, WP_043766751.1, WP_084191415.1, WP_043765232.1